Myo-inositol biosynthesis in Leptomonas pyrrhocoris

Class: Polyol metabolism. Proteins placed by automatic annotation (unreviewed entries).

Sub-pathway: myo-inositol from D-glucose 6-phosphate
Step 1 of 2: inositol-3-phosphate synthase (EC 5.5.1.4). Genes: ABB37_07234 (X2C3E0)
  D-glucose 6-phosphate = 1D-myo-inositol 3-phosphate [RHEA:10716]
Step 2 of 2: inositol-phosphate phosphatase (EC 3.1.3.25). Genes: ABB37_08022 (A0A0M9FUE4)
  a myo-inositol phosphate + H2O = myo-inositol + phosphate [RHEA:24056]
